Glycine biosynthesis I

Organism: Nelumbo nucifera
Source: Plant Reactome R-NNU-1119311; GO: glycine biosynthetic process (GO:0006545)

Inferred computationally, by protein orthology, from the curated rice pathway; names of forms and residue numbers follow that pathway's proteins.

Part of: Amino acid biosynthesis

Steps:

Reaction 1: Glycine hydroxymethyltransferase
Inputs: L-Ser + THF
Outputs: 5,10-methylene-THF + Gly + H2O
Takes place in: cytosol
Catalysed by: Homologues of SHMT [mitochondrial matrix], glycine hydroxymethyltransferase activity (EC 2.1.2.1)
Where:
  L-Ser = L-serine zwitterion
  THF = (6S)-5,6,7,8-tetrahydrofolate(2-)
  5,10-methylene-THF = (6R)-5,10-methylenetetrahydrofolic acid
  Gly = glycine zwitterion
  Homologues of SHMT = any of NNU_24686-RA, NNU_16088-RA
Follows, from another pathway: dihydrofolate reductase (in Tetrahydrofolate biosynthesis I)
Leads on, in another pathway, to: folylpolyglutamate synthetase (in Folate polyglutamylation I); Formate--tetrahydrofolate ligase (in Folate polyglutamylation I); a 5,10-methylene-tetrahydrofolate+L-glutamate+ATP->a 5,10-methylene-tetrahydrofolate+phosphate+ADP (in Folate polyglutamylation I)

Participating genes (2): NNU_16088-RA, NNU_24686-RA